Organism: Homo sapiens
Evidence: text mining, prediction, high-throughput screens or automatic expansion of pathway diagrams; not curated as such by hand

Text-mined or predicted regulation:
Transcription factors without a cited paper, each regulates transcription of [this gene product]: BCL11A, EBF1, MEF2A, NFKB1, POU2F2, RAD21, TBP [ENCODE-distal]; CEBPA [PAZAR, DoRothEA confidence D]; ETS1 [HOCOMOCO, PAZAR, DoRothEA confidence C]; TP53 [HOCOMOCO, JASPAR, PAZAR, DoRothEA confidence C]

Intercellular roles and location: intracellular

Target: APOBEC3H
Identifier: Q6NTF7
Protein name: DNA dC->dU-editing enzyme APOBEC-3H